A KEGG organism pathway
Organism: Marinobacter similis (Prokaryotes > Bacteria > other Gammaproteobacteria > Marinobacter)
The steps and any description are KEGG's general ones. This genome's genes are matched to them by orthology.

[Reaction sequence 1 (genes listed for only part of it)]
1. L-Aspartate => 4-Phospho-L-aspartate. ATP + L-Aspartate <=> ADP + 4-Phospho-L-aspartate (R00480, EC 2.7.2.4). Catalysed by aspartate kinase: AU14_16935, AU14_07425.
2. 4-Phospho-L-aspartate => L-Aspartate 4-semialdehyde. L-Aspartate 4-semialdehyde + Orthophosphate + NADP+ <=> 4-Phospho-L-aspartate + NADPH + H+ (R02291, EC 1.2.1.11). Catalysed by aspartate-semialdehyde dehydrogenase: AU14_01435.
3. L-Aspartate 4-semialdehyde => (2S,4S)-4-Hydroxy-2,3,4,5-tetrahydrodipicolinate. L-Aspartate 4-semialdehyde + Pyruvate <=> (2S,4S)-4-Hydroxy-2,3,4,5-tetrahydrodipicolinate + H2O (R10147, EC 4.3.3.7). Catalysed by 4-hydroxy-tetrahydrodipicolinate synthase: AU14_00800.
4. (2S,4S)-4-Hydroxy-2,3,4,5-tetrahydrodipicolinate => 2,3,4,5-Tetrahydrodipicolinate. 2,3,4,5-Tetrahydrodipicolinate + NAD+ + H2O <=> (2S,4S)-4-Hydroxy-2,3,4,5-tetrahydrodipicolinate + NADH + H+ (R04198, EC 1.17.1.8). Catalysed by 4-hydroxy-tetrahydrodipicolinate reductase: AU14_04165. Alternatively: 2,3,4,5-Tetrahydrodipicolinate + NADP+ + H2O <=> (2S,4S)-4-Hydroxy-2,3,4,5-tetrahydrodipicolinate + NADPH + H+ (R04199, EC 1.17.1.8). Catalysed by 4-hydroxy-tetrahydrodipicolinate reductase: AU14_04165.
5. 2,3,4,5-Tetrahydrodipicolinate => N-Succinyl-2-L-amino-6-oxoheptanedioate. Succinyl-CoA + 2,3,4,5-Tetrahydrodipicolinate + H2O <=> CoA + N-Succinyl-2-L-amino-6-oxoheptanedioate (R04365, EC 2.3.1.117). Catalysed by 2,3,4,5-tetrahydropyridine-2,6-dicarboxylate N-succinyltransferase: AU14_16715.
6. N-Succinyl-2-L-amino-6-oxoheptanedioate <=> N-Succinyl-LL-2,6-diaminoheptanedioate. N-Succinyl-LL-2,6-diaminoheptanedioate + 2-Oxoglutarate <=> N-Succinyl-2-L-amino-6-oxoheptanedioate + L-Glutamate (R04475, EC 2.6.1.17). Catalysed by N-succinyldiaminopimelate aminotransferase: AU14_16725.
7. N-Succinyl-LL-2,6-diaminoheptanedioate => LL-2,6-Diaminoheptanedioate. N-Succinyl-LL-2,6-diaminoheptanedioate + H2O <=> Succinate + LL-2,6-Diaminoheptanedioate (R02734, EC 3.5.1.18). Catalysed by succinyl-diaminopimelate desuccinylase: AU14_16710.
8. LL-2,6-Diaminoheptanedioate <=> meso-2,6-Diaminoheptanedioate. Reaction R02735. No gene is listed for this step.
9. meso-2,6-Diaminoheptanedioate => L-Lysine. Reaction R00451. No gene is listed for this step.

[Further reactions]
meso-2,6-Diaminoheptanedioate => UDP-N-acetylmuramoyl-L-alanyl-gamma-D-glutamyl-meso-2,6-diaminopimelate. ATP + UDP-N-acetylmuramoyl-L-alanyl-D-glutamate + meso-2,6-Diaminoheptanedioate <=> ADP + Orthophosphate + UDP-N-acetylmuramoyl-L-alanyl-gamma-D-glutamyl-meso-2,6-diaminopimelate (R02788, EC 6.3.2.13). Catalysed by UDP-N-acetylmuramoyl-L-alanyl-D-glutamate--2,6-diaminopimelate ligase: AU14_08755.

Name of this pathway: Lysine biosynthesis - Marinobacter similis
KEGG pathway msx00300
Class: Metabolism > Amino acid metabolism
